# Predicted complex RNF214-SPANXN2-TTC3
Organism: Homo sapiens
Complex Portal accession: CPX-23082

Components:
1. TTC3 (E3 ubiquitin-protein ligase TTC3, UniProt P53804)
2. SPANXN2 (Sperm protein associated with the nucleus on the X chromosome N2, UniProt Q5MJ10)
3. RNF214 (RING finger protein 214, UniProt Q8ND24)

hu.MAP: huMAP3_02137.1
Evidence: machine learning method evidence used in automatic assertion (ECO:0008004)